# Cell cycle organisation > mitosis and meiosis > meiotic recombination

Organism: Prasinoderma coloniale
Source: MapMan bin assignment (PLAZA 5.0)

Cell cycle organisation > mitosis and meiosis > meiotic recombination > meiotic initiation (1):
PRCOL_00002813

Cell cycle organisation > mitosis and meiosis > meiotic recombination > meiotic double strand break initiation (2):
- PRCOL_00005242
- PRCOL_00006754

Cell cycle organisation > mitosis and meiosis > meiotic recombination > meiotic double strand break processing (2):
- PRCOL_00000463
- PRCOL_00003292

Cell cycle organisation > mitosis and meiosis > meiotic recombination > DNA strand exchange (6):
PRCOL_00003806, PRCOL_00000208, PRCOL_00004229, PRCOL_00003597, PRCOL_00003537, PRCOL_00005602

Cell cycle organisation > mitosis and meiosis > meiotic recombination > meiotic crossover (10):
- PRCOL_00000536
- PRCOL_00000625
- PRCOL_00002915
- PRCOL_00003192
- PRCOL_00003578
- PRCOL_00003987
- PRCOL_00004679
- PRCOL_00006353
- PRCOL_00006565
- PRCOL_00007247

Identifier: 13.3.5
Parent bin: Cell cycle organisation > mitosis and meiosis
Child terms with annotated genes: Cell cycle organisation > mitosis and meiosis > meiotic recombination > meiotic initiation (1); Cell cycle organisation > mitosis and meiosis > meiotic recombination > meiotic double strand break initiation (2); Cell cycle organisation > mitosis and meiosis > meiotic recombination > meiotic double strand break processing (2); Cell cycle organisation > mitosis and meiosis > meiotic recombination > DNA strand exchange (6); Cell cycle organisation > mitosis and meiosis > meiotic recombination > meiotic crossover (10)
